Organism: Fragaria vesca
Source: MapMan bin assignment (PLAZA 5.0)

Genes assigned to this bin (1):
- FvH4_7g31551

MapMan bin: Chromatin organisation > DNA methylation > RNA-directed DNA methylation (RdDM) pathway > DNA methylation accessory complex (DDR) > component DMS3
Identifier: 12.5.1.14.2
Parent bin: Chromatin organisation > DNA methylation > RNA-directed DNA methylation (RdDM) pathway > DNA methylation accessory complex (DDR)
